A KEGG organism pathway
Organism: Rhinichthys klamathensis goyatoka (western speckled dace) (Eukaryotes > Animals > Fishes > Cypriniformes)
Projected from a reference pathway through KEGG orthologs, so not all of it need apply to this organism.

Reaction sequence 1:
1. Oxaloacetate + Acetyl-CoA <=> Citrate. Citrate + CoA <=> Acetyl-CoA + H2O + Oxaloacetate (R00351, EC 2.3.3.1). Catalysed by citrate synthase: cs (130090508).
2. Citrate <=> Isocitrate. Citrate <=> cis-Aconitate + H2O (R01325, EC 4.2.1.3). Catalysed by aconitate hydratase: aco2 (130088607), aco1 (130090454). Then: Isocitrate <=> cis-Aconitate + H2O (R01900, EC 4.2.1.3). Catalysed by aconitate hydratase: aco2, aco1. Alternatively: Citrate <=> Isocitrate (R01324, EC 4.2.1.3). Catalysed by aconitate hydratase: aco2, aco1.
3. Isocitrate => 2-Oxoglutarate. Isocitrate + NADP+ <=> Oxalosuccinate + NADPH + H+ (R01899, EC 1.1.1.42). Catalysed by isocitrate dehydrogenase: idh1 (130076813), idh2 (130088804). Then: Oxalosuccinate <=> 2-Oxoglutarate + CO2 (R00268, EC 1.1.1.42). Catalysed by isocitrate dehydrogenase: idh1, idh2. Alternatively: Isocitrate + NADP+ <=> 2-Oxoglutarate + CO2 + NADPH + H+ (R00267, EC 1.1.1.42). Catalysed by isocitrate dehydrogenase: idh1, idh2. Alternatively: Isocitrate + NAD+ <=> 2-Oxoglutarate + CO2 + NADH + H+ (R00709, EC 1.1.1.41). Catalysed by isocitrate dehydrogenase (NAD+): idh3b (130076909), 130081674, idh3a (130099311), idh3g (130102209).

Reaction sequence 2:
1. Pyruvate + Thiamin diphosphate => 2-(alpha-Hydroxyethyl)thiamine diphosphate. Pyruvate + Thiamin diphosphate <=> 2-(alpha-Hydroxyethyl)thiamine diphosphate + CO2 (R00014, EC 1.2.4.1). Catalysed by pyruvate dehydrogenase E1 component subunit alpha: pdha1a (130071219), pdha1b (130083940); pyruvate dehydrogenase E1 component subunit beta: pdhb (130077282).
2. 2-(alpha-Hydroxyethyl)thiamine diphosphate + Enzyme N6-(lipoyl)lysine <=> [Dihydrolipoyllysine-residue acetyltransferase] S-acetyldihydrolipoyllysine + Thiamin diphosphate (R03270, EC 1.2.4.1). Catalysed by pyruvate dehydrogenase E1 component subunit alpha: pdha1a, pdha1b; pyruvate dehydrogenase E1 component subunit beta: pdhb.
3. [Dihydrolipoyllysine-residue acetyltransferase] S-acetyldihydrolipoyllysine <=> Acetyl-CoA + Enzyme N6-(dihydrolipoyl)lysine. Acetyl-CoA + Enzyme N6-(dihydrolipoyl)lysine <=> CoA + [Dihydrolipoyllysine-residue acetyltransferase] S-acetyldihydrolipoyllysine (R02569, EC 2.3.1.12). Catalysed by pyruvate dehydrogenase E2 component (dihydrolipoyllysine-residue acetyltransferase): dlat (130096517).
* Alternative to steps 1-3: Pyruvate => Acetyl-CoA. Pyruvate + CoA + NAD+ <=> Acetyl-CoA + CO2 + NADH + H+ (R00209, EC 1.2.1.104). Catalysed by pyruvate dehydrogenase E1 component subunit alpha: pdha1a, pdha1b; pyruvate dehydrogenase E1 component subunit beta: pdhb; dihydrolipoyl dehydrogenase: dldh (130099292); pyruvate dehydrogenase E2 component (dihydrolipoyllysine-residue acetyltransferase): dlat.
4. Enzyme N6-(dihydrolipoyl)lysine <=> Enzyme N6-(lipoyl)lysine. Enzyme N6-(dihydrolipoyl)lysine + NAD+ <=> Enzyme N6-(lipoyl)lysine + NADH + H+ (R07618, EC 1.8.1.4). Catalysed by dihydrolipoyl dehydrogenase: dldh.

Reaction sequence 3 (genes listed for only part of it):
1. Acetyl-CoA + Oxaloacetate <=> Citrate. Reaction R00351 (cs), as in step 1 of reaction sequence 1.
2. Citrate <=> Isocitrate. Reaction R01325 (aco2, aco1), as in step 2 of reaction sequence 1. Then: Reaction R01900 (aco2, aco1), as in step 2 of reaction sequence 1. Alternatively: Reaction R01324 (aco2, aco1), as in step 2 of reaction sequence 1.
3. Isocitrate => 2-Oxoglutarate. Reaction R01899 (idh1, idh2), as in step 3 of reaction sequence 1. Then: Reaction R00268 (idh1, idh2), as in step 3 of reaction sequence 1. Alternatively: Reaction R00267 (idh1, idh2), as in step 3 of reaction sequence 1. Alternatively: Reaction R00709 (idh3b, 130081674, idh3a, idh3g), as in step 3 of reaction sequence 1.
4. 2-Oxoglutarate + Enzyme N6-(lipoyl)lysine => [Dihydrolipoyllysine-residue succinyltransferase] S-succinyldihydrolipoyllysine. 2-Oxoglutarate + Thiamin diphosphate <=> 3-Carboxy-1-hydroxypropyl-ThPP + CO2 (R00621, EC 1.2.4.2). Catalysed by 2-oxoglutarate dehydrogenase E1 component: ogdhl (130077606), ogdha (130081984), ogdhb (130094921). Then: 3-Carboxy-1-hydroxypropyl-ThPP + Enzyme N6-(lipoyl)lysine <=> [Dihydrolipoyllysine-residue succinyltransferase] S-succinyldihydrolipoyllysine + Thiamin diphosphate (R03316, EC 1.2.4.2). Catalysed by 2-oxoglutarate dehydrogenase E1 component: ogdhl, ogdha, ogdhb. Alternatively: 2-Oxoglutarate + Enzyme N6-(lipoyl)lysine <=> [Dihydrolipoyllysine-residue succinyltransferase] S-succinyldihydrolipoyllysine + CO2 (R01700, EC 1.2.4.2). Catalysed by 2-oxoglutarate dehydrogenase E1 component: ogdhl, ogdha, ogdhb.
5. [Dihydrolipoyllysine-residue succinyltransferase] S-succinyldihydrolipoyllysine <=> Succinyl-CoA + Enzyme N6-(dihydrolipoyl)lysine. Succinyl-CoA + Enzyme N6-(dihydrolipoyl)lysine <=> CoA + [Dihydrolipoyllysine-residue succinyltransferase] S-succinyldihydrolipoyllysine (R02570, EC 2.3.1.61). Catalysed by 2-oxoglutarate dehydrogenase E2 component (dihydrolipoamide succinyltransferase): dlst (130071334).
6. Enzyme N6-(dihydrolipoyl)lysine <=> Enzyme N6-(lipoyl)lysine. Reaction R07618 (dldh), as in step 4 of reaction sequence 2.
7. Succinyl-CoA <=> Succinate. GTP + Succinate + CoA <=> GDP + Orthophosphate + Succinyl-CoA (R00432, EC 6.2.1.4). Catalysed by succinyl-CoA synthetase alpha subunit: suclg1 (130072006); succinyl-CoA synthetase beta subunit: suclg2 (130086689), sucla2 (130101242). Alternatively: ITP + Succinate + CoA <=> IDP + Orthophosphate + Succinyl-CoA (R00727, EC 6.2.1.4). Catalysed by succinyl-CoA synthetase alpha subunit: suclg1; succinyl-CoA synthetase beta subunit: suclg2, sucla2.
8. Succinate <=> Fumarate. Quinone + Succinate <=> Hydroquinone + Fumarate (R02164, EC 1.3.5.1). Catalysed by succinate dehydrogenase (ubiquinone) flavoprotein subunit: sdha (130102334); succinate dehydrogenase (ubiquinone) iron-sulfur subunit: sdhb (130072726), 130102116; succinate dehydrogenase (ubiquinone) cytochrome b560 subunit: sdhc (130091894); succinate dehydrogenase (ubiquinone) membrane anchor subunit: sdhdb (130096818).
9. Fumarate <=> (S)-Malate. Reaction R01082. No gene is listed for this step.
10. (S)-Malate <=> Oxaloacetate. (S)-Malate + NAD+ <=> Oxaloacetate + NADH + H+ (R00342, EC 1.1.1.37). Catalysed by malate dehydrogenase: mdh1aa (130087327), mdh1ab (130097462); malate dehydrogenase: mdh2 (130105507).

Further reactions:
* Acetyl-CoA + Oxaloacetate <=> Citrate. ATP + Citrate + CoA <=> ADP + Orthophosphate + Acetyl-CoA + Oxaloacetate (R00352, EC 2.3.3.8). Catalysed by ATP citrate (pro-S)-lyase: aclyb (130087375), aclya (130090649).
* Oxaloacetate => Phosphoenolpyruvate. GTP + Oxaloacetate <=> GDP + Phosphoenolpyruvate + CO2 (R00431, EC 4.1.1.32). Catalysed by phosphoenolpyruvate carboxykinase (GTP): pck1 (130078406), pck2 (130087696).
* Oxaloacetate => Phosphoenolpyruvate. ITP + Oxaloacetate <=> IDP + Phosphoenolpyruvate + CO2 (R00726, EC 4.1.1.32). Catalysed by phosphoenolpyruvate carboxykinase (GTP): pck1, pck2.
* Pyruvate => Oxaloacetate. ATP + Pyruvate + HCO3- <=> ADP + Orthophosphate + Oxaloacetate (R00344, EC 6.4.1.1). Catalysed by pyruvate carboxylase: pcxb (130078057), pcxa (130095562).

Compounds on the reference map, across all species:
Pyruvate; Acetyl-CoA; 2-Oxoglutarate; Oxaloacetate; Succinate; Thiamin diphosphate; Phosphoenolpyruvate; Succinyl-CoA; Fumarate; (S)-Malate; Citrate; Isocitrate; cis-Aconitate; 2-(alpha-Hydroxyethyl)thiamine diphosphate; Oxalosuccinate; 3-Carboxy-1-hydroxypropyl-ThPP; Enzyme N6-(lipoyl)lysine; Enzyme N6-(dihydrolipoyl)lysine; [Dihydrolipoyllysine-residue succinyltransferase] S-succinyldihydrolipoyllysine; [Dihydrolipoyllysine-residue acetyltransferase] S-acetyldihydrolipoyllysine

Name of this pathway: Citrate cycle (TCA cycle) - Rhinichthys klamathensis goyatoka (western speckled dace)
KEGG pathway rkg00020
Class: Metabolism > Carbohydrate metabolism

The citrate cycle (TCA cycle, Krebs cycle) is an important aerobic pathway for the final steps of the oxidation of carbohydrates and fatty acids. The cycle starts with acetyl-CoA, the activated form of acetate, derived from glycolysis and pyruvate oxidation for carbohydrates and from beta oxidation of fatty acids. The two-carbon acetyl group in acetyl-CoA is transferred to the four-carbon compound of oxaloacetate to form the six-carbon compound of citrate. In a series of reactions two carbons in citrate are oxidized to CO2 and the reaction pathway supplies NADH for use in the oxidative phosphorylation and other metabolic processes. The pathway also supplies important precursor metabolites including 2-oxoglutarate. At the end of the cycle the remaining four-carbon part is transformed back to oxaloacetate. According to the genome sequence data, many organisms seem to lack genes for the full cycle, but contain genes for specific segments.

Modules complete in this genome:
* Citrate cycle, first carbon oxidation, oxaloacetate => 2-oxoglutarate (M00010)
* Gluconeogenesis, oxaloacetate => fructose-6P (M00003)
* Pyruvate oxidation, pyruvate => acetyl-CoA (M00307)

Related pathways:
* Glycolysis / Gluconeogenesis; Ascorbate and aldarate metabolism; Fatty acid biosynthesis; Fatty acid elongation; Fatty acid degradation; Oxidative phosphorylation; Arginine biosynthesis; Alanine, aspartate and glutamate metabolism; Valine, leucine and isoleucine degradation; Tyrosine metabolism; D-Amino acid metabolism; Glyoxylate and dicarboxylate metabolism
